Purine and Pyrimidine Biosynthesis in Gordonia rhizosphera NBRC 16068
Subsystem of EMBL GEMs Gordonia rhizosphera NBRC 16068, a genome-scale metabolic model of Gordonia rhizosphera NBRC 16068. It holds 22 reactions and 26 genes.
The model file names no subsystems; reactions are grouped by the subsystem or pathway that their identifiers have in BiGG, VMH, KEGG or MetaCyc, so a group may be only a fragment of its pathway.

- L-Aspartate + GTP + IMP → N6-(1,2-Dicarboxyethyl)-AMP + GDP + 2 H+ + Phosphate in the cytosol. Adenylosuccinate synthase (EC 6.3.4.4), encoded by WP_006334382.1 or WP_051999076.1.
- N6-(1,2-Dicarboxyethyl)-AMP ⇌ AMP + Fumarate in the cytosol. Adenylsuccinate lyase (EC 4.3.2.2), encoded by WP_006330601.1.
- (S)-2-[5-Amino-1-(5-phospho-D-ribosyl)imidazole-4-carboxamido]succinate ⇌ 5-Amino-1-(5-Phospho-D-ribosyl)imidazole-4-carboxamide + Fumarate in the cytosol. Adenylosuccinate lyase (EC 4.3.2.2), encoded by WP_006330601.1.
- 10-Formyltetrahydrofolate + 5-Amino-1-(5-Phospho-D-ribosyl)imidazole-4-carboxamide ⇌ 5-Formamido-1-(5-phospho-D-ribosyl)imidazole-4-carboxamide + 5,6,7,8-Tetrahydrofolate in the cytosol. Phosphoribosylaminoimidazolecarboxamide formyltransferase (EC 2.1.2.3), encoded by WP_006331462.1.
- H2O + IMP ⇌ 5-Formamido-1-(5-phospho-D-ribosyl)imidazole-4-carboxamide in the cytosol. IMP cyclohydrolase (EC 3.5.4.10), encoded by WP_006331462.1.
- 10-Formyltetrahydrofolate + N1-(5-Phospho-D-ribosyl)glycinamide ⇌ N2-Formyl-N1-(5-phospho-D-ribosyl)glycinamide + H+ + 5,6,7,8-Tetrahydrofolate in the cytosol. Phosphoribosylglycinamide formyltransferase (EC 2.1.2.2), encoded by WP_040530502.1.
- ATP + N2-Formyl-N1-(5-phospho-D-ribosyl)glycinamide + L-Glutamine + H2O → ADP + 2-(Formamido)-N1-(5-phospho-D-ribosyl)acetamidine + L-Glutamate + H+ + Phosphate in the cytosol. Phosphoribosylformylglycinamidine synthase (EC 6.3.5.3), encoded by WP_006330586.1 and WP_040530787.1.
- ATP + 2-(Formamido)-N1-(5-phospho-D-ribosyl)acetamidine → ADP + 5-amino-1-(5-phospho-D-ribosyl)imidazole + 2 H+ + Phosphate in the cytosol. Phosphoribosylaminoimidazole synthase (EC 6.3.3.1), encoded by WP_006331775.1.
- L-Aspartate + Carbamoyl phosphate → N-Carbamoyl-L-aspartate + H+ + Phosphate in the cytosol. Aspartate carbamoyltransferase (EC 2.1.3.2), encoded by WP_006333013.1.
- (S)-Dihydroorotate + H2O ⇌ N-Carbamoyl-L-aspartate + H+ in the cytosol. Dihydroorotase (EC 3.5.2.3), encoded by WP_040531384.1.
- ATP + L-Glutamine + H2O + UTP → ADP + CTP + L-Glutamate + 2 H+ + Phosphate in the cytosol. CTP synthase (glutamine) (EC 6.3.4.2), encoded by WP_006329264.1.
- (S)-Dihydroorotate + Ubiquinone-8 → Orotate + Ubiquinol-8 in the cytosol. Dihydoorotic acid dehydrogenase (quinone8), encoded by WP_006332975.1.
- Orotidine 5'-phosphate + Diphosphate ⇌ Orotate + 5-Phospho-alpha-D-ribose 1-diphosphate in the cytosol. Orotate phosphoribosyltransferase (EC 2.4.2.10), encoded by WP_006334440.1.
- L-Glutamine + H2O + 5-Phospho-alpha-D-ribose 1-diphosphate → L-Glutamate + Diphosphate + 5-Phospho-beta-D-ribosylamine in the cytosol. Glutamine phosphoribosyldiphosphate amidotransferase (EC 2.4.2.14), encoded by WP_006331777.1 or WP_006336077.1.
- ATP + Glycine + 5-Phospho-beta-D-ribosylamine ⇌ ADP + N1-(5-Phospho-D-ribosyl)glycinamide + H+ + Phosphate in the cytosol. Phosphoribosylglycinamide synthase (EC 6.3.4.13), encoded by WP_040530108.1.
- ATP + Formate + N1-(5-Phospho-D-ribosyl)glycinamide → ADP + N2-Formyl-N1-(5-phospho-D-ribosyl)glycinamide + H+ + Phosphate in the cytosol. GAR transformylase-T (EC 2.1.2.-), encoded by WP_006334375.1.
- (S)-Dihydroorotate + Menaquinone 8 → Menaquinol 8 + Orotate in the cytosol. Dihydroorotic acid (menaquinone-8), encoded by WP_006332975.1.
- H2O + IMP + NAD+ → H+ + NADH + Xanthosine 5'-phosphate in the cytosol. IMP dehydrogenase (EC 1.1.1.205), encoded by WP_051998763.1 or (WP_006333318.1 and WP_006337424.1 and WP_040533130.1).
- ATP + Ammonium + Xanthosine 5'-phosphate → AMP + GMP + 2 H+ + Diphosphate in the cytosol. GMP synthase (EC 6.3.5.2), encoded by WP_006333791.1.
- ATP + L-Glutamine + H2O + Xanthosine 5'-phosphate → AMP + L-Glutamate + GMP + 2 H+ + Diphosphate in the cytosol. GMP synthase (EC 6.3.5.2), encoded by WP_006333791.1 or WP_006335418.1 or WP_006337418.1.
- H+ + Orotidine 5'-phosphate → CO2 + UMP in the cytosol. Orotidine-5'-phosphate decarboxylase (EC 4.1.1.23), encoded by WP_006333019.1.
- 5-amino-1-(5-phospho-D-ribosyl)imidazole-4-carboxylate + L-Aspartate + ATP → (S)-2-[5-Amino-1-(5-phospho-D-ribosyl)imidazole-4-carboxamido]succinate + ADP + H+ + Phosphate in the cytosol. Phosphoribosylaminoimidazolesuccinocarboxamide synthase (EC 6.3.2.6), encoded by WP_006330599.1.

Genes: WP_006330601.1, WP_006334382.1, WP_051999076.1, WP_006331462.1, WP_006333013.1, WP_006329264.1, WP_006332975.1, WP_040531384.1, WP_040530502.1, WP_006334375.1, WP_006331777.1, WP_006336077.1, WP_006333791.1, WP_006335418.1, WP_006337418.1, WP_051998763.1, WP_006333318.1, WP_006337424.1, WP_040533130.1, WP_006333019.1, WP_006334440.1, WP_040530108.1, WP_006331775.1, WP_006330599.1, WP_006330586.1, WP_040530787.1